L-leucine degradation in Drymodes brunneopygia

Class: Amino-acid degradation. Proteins placed by automatic annotation (unreviewed entries).

Sub-pathway: (S)-3-hydroxy-3-methylglutaryl-CoA from 3-isovaleryl-CoA
Step 1 of 3: isovaleryl-CoA dehydrogenase (EC 1.3.8.4); short-chain acyl-CoA dehydrogenase (EC 1.3.8.1). Genes: Ivd (DRYBRU_R08897, A0A7L3KB34)
  3-methylbutanoyl-CoA + oxidized [electron-transfer flavoprotein] + H(+) = 3-methylbut-2-enoyl-CoA + reduced [electron-transfer flavoprotein] [RHEA:12276]
  pentanoyl-CoA + oxidized [electron-transfer flavoprotein] + H(+) = (2E)-pentenoyl-CoA + reduced [electron-transfer flavoprotein] [RHEA:43456]
  butanoyl-CoA + oxidized [electron-transfer flavoprotein] + H(+) = (2E)-butenoyl-CoA + reduced [electron-transfer flavoprotein] [RHEA:24004]
  hexanoyl-CoA + oxidized [electron-transfer flavoprotein] + H(+) = (2E)-hexenoyl-CoA + reduced [electron-transfer flavoprotein] [RHEA:43464]
Step 2 of 3: methylcrotonoyl-CoA carboxylase (EC 6.4.1.4). Genes: Mccc2 (DRYBRU_R05607, A0A7L3KFF6), DRYBRU_R05761 (A0A7L3KLJ4)
  3-methylbut-2-enoyl-CoA + hydrogencarbonate + ATP = 3-methyl-(2E)-glutaconyl-CoA + ADP + phosphate + H(+) [RHEA:13589]
